Organism: Cucumis sativus
Source: MapMan bin assignment (MapMan store resource 536)

De-novo pathway (5):
csav3_5g013570, csav3_ung236470, csav3_1g008930, csav3_5g027390, csav3_ung236450

Preiss-Handler salvage pathway (5):
csav3_2g016480, csav3_5g006120, csav3_5g015460, csav3_6g044970, csav3_7g006850

Nicotinamide/nicotinate mononucleotide adenylyltransferase (1):
csav3_3g004240

Synthase (1):
csav3_5g001970

Kinase (3):
csav3_1g042920, csav3_4g008190, csav3_6g034080

Homeostasis (5):
csav3_3g036520 csav3_6g048250 csav3_7g002470 csav3_3g002480 csav3_1g039970

MapMan bin: Coenzyme metabolism > NAD/NADP biosynthesis
Identifier: 7.9
Parent bin: Coenzyme metabolism
Child terms with annotated genes: Coenzyme metabolism > NAD/NADP biosynthesis > de-novo pathway (5); Coenzyme metabolism > NAD/NADP biosynthesis > Preiss-Handler salvage pathway (5); Coenzyme metabolism > NAD/NADP biosynthesis > nicotinamide/nicotinate mononucleotide adenylyltransferase (1); Coenzyme metabolism > NAD/NADP biosynthesis > NAD synthase (1); Coenzyme metabolism > NAD/NADP biosynthesis > NAD kinase (3); Coenzyme metabolism > NAD/NADP biosynthesis > NAD homeostasis (5)
